Organism: Mus musculus (translated from human by orthology)

Regulation collected from pathway and interaction resources:
- Egfr (Epidermal growth factor receptor) inhibits [this gene product] [BEL-Large-Corpus, HPRD, PhosphoSite, SIGNOR, iPTMnet; PMID 19059208, 15951569]
- Lck (Proto-oncogene tyrosine-protein kinase LCK) inhibits [this gene product] [HPRD, PhosphoSite, SIGNOR, iPTMnet; PMID 19059208]
- Ar (Androgen receptor) regulates transcription of [this gene product] [HTRIdb; PMID 20610535]
- Foxp3 (Forkhead box protein P3) regulates transcription of [this gene product] [HTRIdb; PMID 20554955]
- Binding partners, no direction known: Otud7b [IntAct, Lit-BM-17, SPIKE; PMID 18029035]; Rps3a [HPRD, SPIKE; PMID 16169070]; Tnfaip3 [HPRD, InnateDB, Lit-BM-17; PMID 18029035]; Ubc [HINT, InnateDB, Lit-BM-17; PMID 18029035, 19285159, 20654576, 28190767, 32612200]

Target: Ccdc50
Identifier: A0A668KL36